Biosynthesis of various plant secondary metabolites - Corynebacterium efficiens
KEGG pathway cef00999
Organism: Corynebacterium efficiens (Prokaryotes > Bacteria > Actinomycetota > Corynebacterium)
Genes are placed on KEGG's reference pathway by orthology. The organism may not use every step.
Class: Metabolism > Biosynthesis of other secondary metabolites

[Reactions]
- L-Methionine => S-Adenosyl-L-methionine. Orthophosphate + Diphosphate + S-Adenosyl-L-methionine <=> ATP + L-Methionine + H2O (R00177, EC 2.5.1.6). Catalysed by S-adenosylmethionine synthetase: metK (CE1723).
- cis-beta-D-Glucosyl-2-hydroxycinnamate => cis-2-Hydroxycinnamate. cis-beta-D-Glucosyl-2-hydroxycinnamate + H2O <=> cis-2-Hydroxycinnamate + D-Glucose (R04998, EC 3.2.1.21). Catalysed by beta-glucosidase: CE0329.
- 3-Dehydroshikimate => 3,5-Dehydroshikimate. 3-Dehydroshikimate + NADP+ <=> 3,5-Dehydroshikimate + NADPH + H+ (R12885, EC 1.1.1.25). Catalysed by shikimate dehydrogenase: CE1194.
